# Csa06g027640 targets

Organism: Camelina sativa
Source: PlantRegMap
Method: promoter motif matches that lie in conserved elements or pass the FunTFBS conservation filter

Targets with a functional binding site (FunTFBS) (18):
Csa15g058450, Csa18g028410, Csa14g038360, Csa05g018420, Csa11g084620, Csa04g055050, Csa11g091820, Csa12g036420, LD, Csa00786s020, Csa06g033110, Csa03g026310, Csa02g062720, Csa18g037840, Csa17g008830, Csa05g030490, Csa06g015390, Csa02g070070
